DTTP biosynthesis in Micromonospora coriariae

Class: Pyrimidine metabolism. Proteins placed by automatic annotation (unreviewed entries).

Member: thymidylate synthase (FAD) (EC 2.1.1.148). Genes: thyX (GA0070607_1113, A0A1C4UTQ8)
  dUMP + (6R)-5,10-methylene-5,6,7,8-tetrahydrofolate + NADPH + H(+) = dTMP + (6S)-5,6,7,8-tetrahydrofolate + NADP(+) [RHEA:29043]
